# Cellular respiration > oxidative phosphorylation > cytochrome c oxidase complex > accessory assembly components > component COX11

Organism: Durio zibethinus
Source: MapMan bin assignment (PLAZA 5.0)

Genes assigned to this bin (2):
- Duzib170G0191
- Duzib168G0342

Identifier: 2.4.5.2.1
Parent bin: Cellular respiration > oxidative phosphorylation > cytochrome c oxidase complex > accessory assembly components
